Protoporphyrin-IX biosynthesis in Vibrio casei

Class: Porphyrin-containing compound metabolism. Proteins placed by automatic annotation (unreviewed entries).

Sub-pathway: 5-aminolevulinate from L-glutamyl-tRNA(Glu)
Step 1 of 2: glutamyl-tRNA reductase (EC 1.2.1.70). Genes: hemA (CIK83_08705, A0A368LP46)
  (S)-4-amino-5-oxopentanoate + tRNA(Glu) + NADP(+) = L-glutamyl-tRNA(Glu) + NADPH + H(+) [RHEA:12344]
Step 2 of 2: glutamate-1-semialdehyde 2,1-aminomutase (EC 5.4.3.8). Genes: hemL (CIK83_02370, A0A368LKX0)
  (S)-4-amino-5-oxopentanoate = 5-aminolevulinate [RHEA:14265]

Sub-pathway: coproporphyrinogen-III from 5-aminolevulinate
Step 1 of 4: porphobilinogen synthase (EC 4.2.1.24). Genes: CIK83_00760 (A0A368LK49)
  2 5-aminolevulinate = porphobilinogen + 2 H2O + H(+) [RHEA:24064]
Step 2 of 4: hydroxymethylbilane synthase (EC 2.5.1.61). Genes: hemC (CIK83_00605, A0A368LKB9)
  4 porphobilinogen + H2O = hydroxymethylbilane + 4 NH4(+) [RHEA:13185]
Step 3 of 4: uroporphyrinogen-III synthase (EC 4.2.1.75). Genes: CIK83_00600 (A0A368LKC0)
  hydroxymethylbilane = uroporphyrinogen III + H2O [RHEA:18965]
Step 4 of 4: uroporphyrinogen decarboxylase (EC 4.1.1.37). Genes: hemE (CIK83_16915, A0A368LGH6)
  uroporphyrinogen III + 4 H(+) = coproporphyrinogen III + 4 CO2 [RHEA:19865]

Sub-pathway: protoporphyrinogen-IX from coproporphyrinogen-III (AdoMet route)
Step 1 of 1: coproporphyrinogen dehydrogenase (EC 1.3.98.3). Genes: hemN (CIK83_16625, A0A368LGC5)
  coproporphyrinogen III + 2 S-adenosyl-L-methionine = protoporphyrinogen IX + 2 5'-deoxyadenosine + 2 L-methionine + 2 CO2 [RHEA:15425]

Sub-pathway: protoporphyrinogen-IX from coproporphyrinogen-III (O2 route)
Step 1 of 1: coproporphyrinogen oxidase (EC 1.3.3.3). Genes: hemF (CIK83_00530, A0A368LK04)
  coproporphyrinogen III + O2 + 2 H(+) = protoporphyrinogen IX + 2 CO2 + 2 H2O [RHEA:18257]

Sub-pathway: protoporphyrin-IX from protoporphyrinogen-IX
Step 1 of 1: protoporphyrinogen IX dehydrogenase (quinone) (EC 1.3.5.3). Genes: hemG (CIK83_00635, A0A368LK29)
  protoporphyrinogen IX + 3 a menaquinone = protoporphyrin IX + 3 a menaquinol [RHEA:27409]
  protoporphyrinogen IX + 3 a ubiquinone = protoporphyrin IX + 3 a ubiquinol [RHEA:63936]
  protoporphyrinogen IX + 3 a quinone = protoporphyrin IX + 3 a quinol [RHEA:65032]
